MapMan bin: Cell wall organisation > pectin > rhamnogalacturonan I > biosynthesis > 1,5-alpha-arabinosyltransferase
Species: Fragaria vesca
Database: MapMan bin assignment (PLAZA 5.0)
Identifier: 21.3.2.1.2
Parent bin: Cell wall organisation > pectin > rhamnogalacturonan I > biosynthesis

Genes assigned to this bin (1):
- FvH4_3g12450
